Ethanolamine degradation in Adhaeribacter pallidiroseus

Class: Amine and polyamine degradation. Proteins placed by automatic annotation (unreviewed entries).

Member: ethanolamine ammonia-lyase (EC 4.3.1.7). Genes: eutB (AHMF7616_01503, A0A369QDV6), eutC (AHMF7616_01504, A0A369QH54)
  ethanolamine = acetaldehyde + NH4(+) [RHEA:15313]
